Glycerophospholipid metabolism in Planococcus versutus

Class: Membrane lipid metabolism. Proteins placed by automatic annotation (unreviewed entries).

Member: glycerol-3-phosphate dehydrogenase [NAD(P)(+)] (EC 1.1.1.94); glycerol-3-phosphate dehydrogenase (NAD(+)) (EC 1.1.1.8). Genes: gpsA (I858_013925, A0A1B1S4F5)
  sn-glycerol 3-phosphate + NAD(+) = dihydroxyacetone phosphate + NADH + H(+) [RHEA:11092]
  sn-glycerol 3-phosphate + NADP(+) = dihydroxyacetone phosphate + NADPH + H(+) [RHEA:11096]
Member: heptaprenylglyceryl phosphate synthase (EC 2.5.1.n9). Genes: pcrB (I858_003380, A0A1B1RYS2)
  sn-glycerol 1-phosphate + all-trans-heptaprenyl diphosphate = 3-heptaprenyl-sn-glycero-1-phosphate + diphosphate [RHEA:33495]
